pentose phosphate pathway

Organism: Eucalyptus grandis
Source: EgrandisCyc enzyme list, placed on PMN pathways by enzyme name (computationally predicted pathway/genome database)

Identifier: PENTOSE-P-PWY
Synonyms: pentose shunt; hexose monophosphate shunt; phosphogluconate pathway; superpathway of oxidative and non-oxidative branches of pentose phosphate pathway
Pathway class: Pentose Phosphate Pathways
Sub-pathways: pentose phosphate pathway (non-oxidative branch); pentose phosphate pathway (oxidative branch) I
Evidence in the reference record: computational

Summary (from the reference record of this pathway):
General Information: The pentose phosphate pathway is an alternative way of oxidizing glucose. This oxidation is coupled with NADPH synthesis. The pathway has two primary reaction sequences: the pentose phosphate pathway (oxidative branch) I and the pentose phosphate pathway (non-oxidative branch). In the former, β-D-glucose 6-phosphate is oxidized to D-ribulose 5-phosphate; this step is the source of reducing equivalents for biosynthesis reactions in the shape of NADPH. The subsequent non-oxidative portion represents a series of transaldolase and transketolase reactions, in which D-ribulose 5-phosphate is converted into β-D-fructofuranose 6-phosphate and D-glyceraldehyde 3-phosphate. As a result this pathway is a source of reducing power and is also important for the conversion of hexoses to pentoses. This pathway is usually understood to be cytosolic. However, it was shown in spinach that the complete set of pentose phosphate pathway enzymes could be found in the chloroplasts of leaf cells, whereas only enzymes covering the first two steps of the pathway could be found in the cytosol [PMID 12228497].

Steps:
[pentose phosphate pathway (oxidative branch) I]
1. D-glucopyranose 6-phosphate + NADP+ => 6-phospho D-glucono-1,5-lactone + NADPH + H+ (EC 1.1.1.49; GLU6PDEHYDROG-RXN)
   enzyme: NADP+-dependent glucose-6-phosphate dehydrogenase, encoded by Eucgr.H00874, Eucgr.H01306, Eucgr.B03528, Eucgr.I01691, Eucgr.H04609, Eucgr.K00618
2. 6-phospho D-glucono-1,5-lactone + H2O => H+ + D-gluconate 6-phosphate (EC 3.1.1.31; 6PGLUCONOLACT-RXN)
   enzyme: 6-phosphogluconolactonase, encoded by Eucgr.G02431, Eucgr.A01425, Eucgr.B03143, Eucgr.K00414, Eucgr.K00011, Eucgr.K00013
3. D-gluconate 6-phosphate + NADP+ => D-ribulose 5-phosphate + CO2 + NADPH (EC 1.1.1.44; RXN-9952)
   enzyme: 6-phosphogluconate dehydrogenase, decarboxylating, encoded by Eucgr.D01779, Eucgr.I02092
[pentose phosphate pathway (non-oxidative branch)]
4. D-ribulose 5-phosphate <=> D-xylulose 5-phosphate (EC 5.1.3.1; RIBULP3EPIM-RXN)
   enzyme: ribulose-phosphate 3-epimerase, encoded by Eucgr.B00532, Eucgr.I01657, Eucgr.K02489
5. D-ribulose 5-phosphate <=> D-ribose 5-phosphate (EC 5.3.1.6; RIB5PISOM-RXN)
   enzyme: ribose-5-phosphate isomerase, encoded by Eucgr.G02204, Eucgr.H04380, Eucgr.L03383, Eucgr.D01028, Eucgr.B02112, Eucgr.B01712, Eucgr.B01710, Eucgr.L02099, Eucgr.L02186, Eucgr.L01763
6. D-ribose 5-phosphate + D-xylulose 5-phosphate <=> D-sedoheptulose 7-phosphate + D-glyceraldehyde 3-phosphate (EC 2.2.1.1; 1TRANSKETO-RXN)
   enzyme: transketolase, encoded by Eucgr.D02467, Eucgr.D02466, Eucgr.J01078
   follows step 4
7. D-sedoheptulose 7-phosphate + D-glyceraldehyde 3-phosphate <=> β-D-fructofuranose 6-phosphate + D-erythrose 4-phosphate (EC 2.2.1.2; TRANSALDOL-RXN)
   enzyme: transaldolase, encoded by Eucgr.H00650, Eucgr.G01978, Eucgr.D02467, Eucgr.D02030, Eucgr.J01078
8. D-erythrose 4-phosphate + D-xylulose 5-phosphate <=> β-D-fructofuranose 6-phosphate + D-glyceraldehyde 3-phosphate (EC 2.2.1.1; 2TRANSKETO-RXN)
   enzyme: transketolase, encoded by Eucgr.D02467, Eucgr.D02466, Eucgr.J01078

Genes (33): Eucgr.H00874, Eucgr.H01306, Eucgr.B03528, Eucgr.I01691, Eucgr.H04609, Eucgr.K00618, Eucgr.G02431, Eucgr.A01425, Eucgr.B03143, Eucgr.K00414, Eucgr.K00011, Eucgr.K00013, Eucgr.D01779, Eucgr.I02092, Eucgr.B00532, Eucgr.I01657, Eucgr.K02489, Eucgr.G02204, Eucgr.H04380, Eucgr.L03383, Eucgr.D01028, Eucgr.B02112, Eucgr.B01712, Eucgr.B01710, Eucgr.L02099, Eucgr.L02186, Eucgr.L01763, Eucgr.D02467, Eucgr.D02466, Eucgr.J01078, Eucgr.H00650, Eucgr.G01978, Eucgr.D02030
